Organism: Citrus clementina
Source: MapMan bin assignment (PLAZA 5.0)

Genes assigned to this bin (7):
- LOC18040335 (cell division control protein 48 homolog C)
- LOC18043773 (cell division control protein 48 homolog B)
- Ciclev10024348m.g
- LOC18048255 (cell division cycle protein 48 homolog)
- Ciclev10013552m.g
- LOC18038556 (cell division cycle protein 48 homolog)
- LOC18034598 (cell division cycle protein 48 homolog)

MapMan bin: Protein homeostasis > ubiquitin-proteasome system > membrane-associated protein degradation > CDC48-NPL4-UFD1 chaperone complex > platform ATPase component CDC48
Identifier: 19.2.4.1.1
Parent bin: Protein homeostasis > ubiquitin-proteasome system > membrane-associated protein degradation > CDC48-NPL4-UFD1 chaperone complex
